# Cellular respiration > tricarboxylic acid cycle

Organism: Gossypium hirsutum
Source: MapMan bin assignment (PLAZA 5.0)

Cellular respiration > tricarboxylic acid cycle > citrate synthase (2):
Gohir.D05G162800, Gohir.A05G160100

Cellular respiration > tricarboxylic acid cycle > aconitase (15):
Gohir.A02G174200, Gohir.A03G108500, Gohir.A04G014600, Gohir.A04G014733, Gohir.A05G307300, Gohir.A12G058700, Gohir.A12G157500, Gohir.D02G133800, Gohir.D03G005600, Gohir.D05G307600, Gohir.D05G371201, Gohir.D05G371642, Gohir.D05G371800, Gohir.D12G058700, Gohir.D12G160300

Cellular respiration > tricarboxylic acid cycle > isocitrate dehydrogenase heterodimer (8):
Gohir.D09G144600, Gohir.A12G058000, Gohir.A12G033550, Gohir.D12G057800, Gohir.A09G148800, Gohir.A04G125400, Gohir.D04G170300, Gohir.D12G039100

Cellular respiration > tricarboxylic acid cycle > 2-oxoglutarate dehydrogenase complex (14):
- Gohir.A06G149300
- Gohir.D04G062100
- Gohir.A08G023600
- Gohir.A02G056500
- Gohir.D02G061700
- Gohir.A10G215300
- Gohir.D06G155400
- Gohir.A04G013700
- Gohir.A05G350400
- Gohir.D04G062200
- Gohir.D10G224400
- Gohir.D05G372600
- Gohir.D08G034100
- Gohir.A05G350300

Cellular respiration > tricarboxylic acid cycle > succinyl-CoA ligase heterodimer (8):
Gohir.A07G150600 Gohir.A03G165300 Gohir.D02G188500 Gohir.D07G156900 Gohir.D07G157000 Gohir.A07G150500 Gohir.D13G060900 Gohir.A13G060800

Cellular respiration > tricarboxylic acid cycle > succinate dehydrogenase complex (31):
Gohir.D12G065000, Gohir.A11G038833, Gohir.A05G087550, Gohir.D10G141100, Gohir.D08G017500, Gohir.D04G080480, Gohir.A08G007400, Gohir.D08G087700, Gohir.D11G100600, Gohir.D07G050600, Gohir.A07G139100, Gohir.D12G277200, Gohir.A12G091288, Gohir.D06G015000, Gohir.A10G125300, Gohir.D07G232300, Gohir.A12G064900, Gohir.D05G088550, Gohir.A07G046300, Gohir.A07G044532, Gohir.A11G014200, Gohir.A12G093625, Gohir.D03G015200, Gohir.A07G225100, Gohir.D07G144200,
Gohir.A06G016900, Gohir.D12G095700, Gohir.A12G276360, Gohir.A05G342500, Gohir.D11G014400, Gohir.A11G095700

Cellular respiration > tricarboxylic acid cycle > fumarase (5):
Gohir.A07G126400, Gohir.A08G041500, Gohir.D07G130500, Gohir.D08G051600, Gohir.D13G125000

Cellular respiration > tricarboxylic acid cycle > mitochondrial NAD-dependent malate dehydrogenase (4):
Gohir.A01G057700 Gohir.A04G038400 Gohir.D01G044100 Gohir.D05G344600

Cellular respiration > tricarboxylic acid cycle > mitochondrial NAD-dependent malic enzyme (6):
Gohir.A05G334100, Gohir.A07G143500, Gohir.A11G082400, Gohir.D04G072100, Gohir.D07G149300, Gohir.D11G091100

Identifier: 2.3
Parent bin: Cellular respiration
Child terms with annotated genes: Cellular respiration > tricarboxylic acid cycle > citrate synthase (2); Cellular respiration > tricarboxylic acid cycle > aconitase (15); Cellular respiration > tricarboxylic acid cycle > isocitrate dehydrogenase heterodimer (8); Cellular respiration > tricarboxylic acid cycle > 2-oxoglutarate dehydrogenase complex (14); Cellular respiration > tricarboxylic acid cycle > succinyl-CoA ligase heterodimer (8); Cellular respiration > tricarboxylic acid cycle > succinate dehydrogenase complex (31); Cellular respiration > tricarboxylic acid cycle > fumarase (5); Cellular respiration > tricarboxylic acid cycle > mitochondrial NAD-dependent malate dehydrogenase (4); Cellular respiration > tricarboxylic acid cycle > mitochondrial NAD-dependent malic enzyme (6)
